Arginine biosynthesis in Aerosticca soli Dysh456

Genome GCF_003967035.1 (Gammaproteobacteria); 10 of 12 orthologous groups present.

- ArgA, N-acetylglutamate synthase (COG1246; EC 2.3.1.1): ALSL_RS10430 (WP_126538916.1, 163 aa)
- ArgC, N-acetyl-gamma-glutamylphosphate reductase (COG0002; EC 1.2.1.38): ALSL_RS05970 (WP_126537373.1, 324 aa)
- ArgD, Acetylornithine aminotransferase (COG0160; EC 2.6.1.11): ALSL_RS07825 (WP_126538026.1, 467 aa)
- ArgD, Acetylornithine aminotransferase (COG4992; EC 2.6.1.11;EC 2.6.1.17): ALSL_RS07360 (WP_126537878.1, 498 aa), ALSL_RS10445 (WP_126538922.1, 416 aa)
- ArgE, Acetylornithine deacetylase (COG0624; EC 3.5.1.16): ALSL_RS04560 (WP_231700295.1, 463 aa), ALSL_RS05160 (WP_126537083.1, 474 aa), ALSL_RS05490 (WP_126537198.1, 396 aa), ALSL_RS05955 (WP_126537367.1, 377 aa)
- CarA, Carbamoylphosphate synthase small subunit (COG0505; EC 6.3.5.5): ALSL_RS05695 (WP_126537272.1, 375 aa)
- CarB, Carbamoylphosphate synthase large subunit (COG0458; EC 6.3.5.5): ALSL_RS05700 (WP_126537274.1, 1075 aa)
- ArgF, Ornithine carbamoyltransferase (COG0078; EC 2.1.3.3): ALSL_RS05940 (WP_126537361.1, 335 aa)
- ArgG, Argininosuccinate synthase (COG0137; EC 6.3.4.5): ALSL_RS05950 (WP_126537365.1, 397 aa)
- ArgH, Argininosuccinate lyase (COG0165; EC 4.3.2.1): ALSL_RS05975 (WP_126537375.1, 431 aa)
Not found in this genome: ArgJ (COG1364), ArgB (COG0548)
